MapMan bin: Photosynthesis > photophosphorylation > photosystem I > PS-I complex > component PsaO
Species: Sequoiadendron giganteum
Database: MapMan bin assignment (PLAZA 5.0)
Identifier: 1.1.4.2.15
Parent bin: Photosynthesis > photophosphorylation > photosystem I > PS-I complex

Genes assigned to this bin (1):
- SEGI_08129
